Reactions with no subsystem in Naumovozyma castellii (part 1 of 16)
Subsystem of ecModel_batch (Yeast-Species-GEMs, ec_Naumovozyma_castellii_GEM), a genome-scale metabolic model of Naumovozyma castellii. It holds 3295 reactions and 569 genes.

- 4-amino-4-deoxychorismate -> 4-aminobenzoate + H+ + pyruvate in the cytoplasm. 4-aminobenzoate synthase (EC 4.1.3.38), encoded by ABZ2.
- 4-aminobenzoate [cytoplasm] -> 4-aminobenzoate [extracellular]. 4-aminobenzoate transport, no gene assigned.
- 4-aminobenzoate [extracellular] -> 4-aminobenzoate [cytoplasm]. 4-aminobenzoate transport (reversible), no gene assigned.
- 4-aminobenzoate [cytoplasm] -> 4-aminobenzoate [mitochondrion]. 4-aminobenzoate transport, no gene assigned.
- 4-aminobenzoate [mitochondrion] -> 4-aminobenzoate [cytoplasm]. 4-aminobenzoate transport (reversible), no gene assigned.
- H+ [cytoplasm] + pyruvate [cytoplasm] -> H+ [mitochondrion] + pyruvate [mitochondrion]. pyruvate transport, encoded by (MPC1 and MPC3) or (MPC1 and MPC2).
- (R)-lactate [cytoplasm] + pyruvate [mitochondrion] -> (R)-lactate [mitochondrion] + pyruvate [cytoplasm]. D-lactate/pyruvate antiport, no gene assigned.
- (R)-lactate [mitochondrion] + pyruvate [cytoplasm] -> (R)-lactate [cytoplasm] + pyruvate [mitochondrion]. D-lactate/pyruvate antiport (reversible), no gene assigned.
- (R)-lactate [cytoplasm] + H+ [cytoplasm] -> (R)-lactate [mitochondrion] + H+ [mitochondrion]. D-lactate transport, no gene assigned.
- (R)-lactate + H+ -> H2O + methylglyoxal in the cytoplasm. (R)-lactate hydro-lyase (EC 4.2.1.130), encoded by SNO4 or HSP33 or HSP32.
- H2O + methylglyoxal -> (R)-lactate + H+ in the cytoplasm. (R)-lactate hydro-lyase (reversible) (EC 4.2.1.130), encoded by SNO4 or HSP33 or HSP32.
- H+ + 2 pyruvate -> CO2 + (2S)-2-acetolactate in the cytoplasm. pyruvate:pyruvate acetaldehydetransferase (decarboxylating); (S)-2-acetolactate pyruvate-lyase (carboxylating) (EC 2.2.1.6), no gene assigned.
- H+ + NADPH + (2S)-2-acetolactate -> NADP(+) + (R)-2,3-dihydroxy-3-methylbutanoate in the cytoplasm. (R)-2,3-dihydroxy-3-methylbutanoate:NADP+ oxidoreductase (isomerizing) (reversible) (EC 1.1.1.383, 1.1.1.86), no gene assigned.
- D-arabinose + NADP(+) -> D-arabinono-1,4-lactone + H+ + NADPH in the cytoplasm. D-arabinose 1-dehydrogenase (NADP) (EC 1.1.1.117), encoded by ARA1.
- D-arabinono-1,4-lactone + oxygen -> dehydro-D-arabinono-1,4-lactone + hydrogen peroxide in the cytoplasm. D-arabinono-1,4-lactone oxidase (EC 1.1.3.37), encoded by ALO1.
- dehydro-D-arabinono-1,4-lactone + hydrogen peroxide -> D-arabinono-1,4-lactone + oxygen in the cytoplasm. D-arabinono-1,4-lactone oxidase (reversible) (EC 1.1.3.37), encoded by ALO1.
- NADP(+) [cytoplasm] -> NADP(+) [endoplasmic reticulum]. NADP(+) transport, no gene assigned.
- NADP(+) [endoplasmic reticulum] -> NADP(+) [cytoplasm]. NADP(+) transport (reversible), no gene assigned.
- NADP(+) [cytoplasm] -> NADP(+) [endoplasmic reticulum membrane]. NADP(+) transport, cytoplasm-ER membrane, no gene assigned.
- NADP(+) [endoplasmic reticulum membrane] -> NADP(+) [cytoplasm]. NADP(+) transport, cytoplasm-ER membrane (reversible), no gene assigned.
- NADP(+) [cytoplasm] -> NADP(+) [lipid particle]. NADP(+) transport, cytoplasm-lipid particle, no gene assigned.
- NADP(+) [lipid particle] -> NADP(+) [cytoplasm]. NADP(+) transport, cytoplasm-lipid particle (reversible), no gene assigned.
- NADP(+) + (S)-benzoin -> H+ + NADPH + benzil in the cytoplasm. Benzil reductase ((S)-benzoin forming) IRC24 (EC 1.1.1.320) (Increased recombination centers protein 24), encoded by NCAS0H03570.
- H+ + NADPH + benzil -> NADP(+) + (S)-benzoin in the cytoplasm. Benzil reductase ((S)-benzoin forming) IRC24 (EC 1.1.1.320) (Increased recombination centers protein 24) (reversible), encoded by NCAS0H03570.
- 4-aminobutanal + H2O + NADP(+) -> gamma-aminobutyrate + 2 H+ + NADPH in the cytoplasm. 4-Aminobutyraldehyde:NAD+ oxidoreductase (EC 1.2.1.3), encoded by HFD1.
- gamma-aminobutyrate [cytoplasm] -> gamma-aminobutyrate [mitochondrion]. 4-aminobutyrate transport, no gene assigned.
- gamma-aminobutyrate [mitochondrion] -> gamma-aminobutyrate [cytoplasm]. 4-aminobutyrate transport (reversible), no gene assigned.
- gamma-aminobutyrate + 2 H+ + NADPH -> 4-aminobutanal + H2O + NADP(+) in the cytoplasm. 4-Aminobutyraldehyde:NAD+ oxidoreductase (reversible) (EC 1.2.1.3), encoded by HFD1.
- 4-aminobutanal [cytoplasm] -> 4-aminobutanal [mitochondrion]. 4-aminobutanal transport, no gene assigned.
- 4-aminobutanal [mitochondrion] -> 4-aminobutanal [cytoplasm]. 4-aminobutanal transport (reversible), no gene assigned.
- 4-aminobutanal + H2O + NAD -> gamma-aminobutyrate + 2 H+ + NADH in the cytoplasm. 4-aminobutanal:NAD+ 1-oxidoreductase; 4-aminobutyraldehyde:NAD+ oxidoreductase (EC 1.2.1.3), encoded by HFD1.
- NADP(+) + pyridoxine -> H+ + NADPH + pyridoxal in the cytoplasm. Pyridoxine:NADP+ 4-oxidoreductase (EC 1.1.1.65), encoded by NCAS0G03040.
- ATP + pyridoxal -> ADP + H+ + pyridoxal 5'-phosphate in the cytoplasm. pyridoxal kinase, encoded by BUD17.
- H+ + 3 H2O + L-glutamate + phosphate + pyridoxal 5'-phosphate -> glyceraldehyde 3-phosphate + L-glutamine + aldehydo-D-ribose 5-phosphate in the cytoplasm. D-ribose 5-phosphate,D-glyceraldehyde 3-phosphate pyridoxal 5-phosphate-lyase (glutamine-hydrolyzing) (reversible) (EC 4.3.3.6, 3.5.1.2), encoded by SNO3 or SNO2.
- glyceraldehyde 3-phosphate + L-glutamine + aldehydo-D-ribose 5-phosphate -> H+ + 3 H2O + L-glutamate + phosphate + pyridoxal 5'-phosphate in the cytoplasm. D-ribose 5-phosphate,D-glyceraldehyde 3-phosphate pyridoxal 5-phosphate-lyase (glutamine-hydrolyzing) (EC 4.3.3.6, 3.5.1.2), encoded by SNO3 or SNO2.
- L-aspartate [mitochondrion] + L-glutamate [cytoplasm] -> L-aspartate [cytoplasm] + L-glutamate [mitochondrion]. aspartate-glutamate transporter, encoded by AGC1.
- L-aspartate [cytoplasm] + L-glutamate [peroxisome] -> L-aspartate [peroxisome] + L-glutamate [cytoplasm]. aspartate-glutamate transporter, no gene assigned.
- L-aspartate [peroxisome] + L-glutamate [cytoplasm] -> L-aspartate [cytoplasm] + L-glutamate [peroxisome]. aspartate-glutamate transporter (reversible), no gene assigned.
- H+ [cytoplasm] + L-aspartate [cytoplasm] -> H+ [extracellular] + L-aspartate [extracellular]. L-aspartate transport (reversible), encoded by GAP1 or DIP5.
- H+ [extracellular] + L-aspartate [extracellular] -> H+ [cytoplasm] + L-aspartate [cytoplasm]. L-aspartate transport, encoded by GAP1 or DIP5.
- L-glutamate [cytoplasm] -> L-glutamate [mitochondrion]. L-glutamate transport, encoded by AGC1.
- L-glutamate [cytoplasm] -> L-glutamate [nucleus]. L-glutamate transport, no gene assigned.
- L-glutamate [nucleus] -> L-glutamate [cytoplasm]. L-glutamate transport (reversible), no gene assigned.
- 2-oxobutanoate + L-glutamate -> 2-oxoglutarate + 2-aminobutanoate in the cytoplasm. 2-aminobutanoate:2-oxoglutarate aminotransferase (EC 2.6.1.42), no gene assigned.
- 2-oxoadipic acid [mitochondrion] + 2-oxoglutarate [cytoplasm] -> 2-oxoadipic acid [cytoplasm] + 2-oxoglutarate [mitochondrion]. 2-oxoadipate and 2-oxoglutarate transport, encoded by ODC2 or ODC1.
- 2-oxoadipic acid [cytoplasm] + 2-oxoglutarate [mitochondrion] -> 2-oxoadipic acid [mitochondrion] + 2-oxoglutarate [cytoplasm]. 2-oxoadipate and 2-oxoglutarate transport (reversible), encoded by ODC2 or ODC1.
- 2-oxoglutarate [cytoplasm] + citrate [mitochondrion] -> 2-oxoglutarate [mitochondrion] + citrate [cytoplasm]. AKG transporter, mitochonrial, encoded by YHM2.
- (S)-malate [cytoplasm] + 2-oxoglutarate [mitochondrion] -> (S)-malate [mitochondrion] + 2-oxoglutarate [cytoplasm]. oxoglutarate/malate exchange, encoded by ODC2 or ODC1.
- 2-oxoglutarate [cytoplasm] -> 2-oxoglutarate [nucleus]. 2-oxoglutarate transport, no gene assigned.
- 2-oxoglutarate [nucleus] -> 2-oxoglutarate [cytoplasm]. 2-oxoglutarate transport (reversible), no gene assigned.
- 2-oxoglutarate [cytoplasm] -> 2-oxoglutarate [peroxisome]. AKG transporter, peroxisome, no gene assigned.
- 2-oxoglutarate [peroxisome] -> 2-oxoglutarate [cytoplasm]. AKG transporter, peroxisome (reversible), no gene assigned.
- (S)-malate [extracellular] + 2-oxoglutarate [cytoplasm] -> (S)-malate [cytoplasm] + 2-oxoglutarate [extracellular]. alpha-ketoglutarate/malate transporter, no gene assigned.
- (S)-malate [cytoplasm] + phosphate [mitochondrion] -> (S)-malate [mitochondrion] + phosphate [cytoplasm]. malate transport, encoded by DIC1.
- (S)-malate [cytoplasm] + citrate [peroxisome] -> (S)-malate [peroxisome] + citrate [cytoplasm]. citrate/malate antiport, no gene assigned.
- (S)-malate [peroxisome] + oxaloacetate [cytoplasm] -> (S)-malate [cytoplasm] + oxaloacetate [peroxisome]. malate/oxaloacetate shuttle, no gene assigned.
- (S)-malate [cytoplasm] + 2-oxoglutarate [extracellular] -> (S)-malate [extracellular] + 2-oxoglutarate [cytoplasm]. alpha-ketoglutarate/malate transporter (reversible), no gene assigned.
- (S)-malate [extracellular] -> (S)-malate [cytoplasm]. L-malate transport, no gene assigned.
- (S)-malate [cytoplasm] -> (S)-malate [extracellular]. L-malate transport (reversible), no gene assigned.
- (S)-malate [cytoplasm] + oxaloacetate [peroxisome] -> (S)-malate [peroxisome] + oxaloacetate [cytoplasm]. malate/oxaloacetate shuttle (reversible), no gene assigned.
- (S)-malate [peroxisome] + citrate [cytoplasm] -> (S)-malate [cytoplasm] + citrate [peroxisome]. citrate/malate antiport (reversible), no gene assigned.
- citrate [peroxisome] + isocitrate [cytoplasm] -> citrate [cytoplasm] + isocitrate [peroxisome]. citrate/isocitrate antiport (reversible), no gene assigned.
- citrate [cytoplasm] + isocitrate [peroxisome] -> citrate [peroxisome] + isocitrate [cytoplasm]. citrate/isocitrate antiport, no gene assigned.
- 2-oxoglutarate [mitochondrion] + citrate [cytoplasm] -> 2-oxoglutarate [cytoplasm] + citrate [mitochondrion]. AKG transporter, mitochonrial (reversible), encoded by YHM2.
- 2-oxoglutarate + L-alanine -> L-glutamate + pyruvate in the cytoplasm. L-Alanine:2-oxoglutarate aminotransferase (EC 2.6.1.2), encoded by ALT2.
- H+ [cytoplasm] + L-glutamate [cytoplasm] -> H+ [extracellular] + L-glutamate [extracellular]. L-glutamate transport (reversible), encoded by AGP1 or GAP1 or DIP5.
- H+ [extracellular] + L-glutamate [extracellular] -> H+ [cytoplasm] + L-glutamate [cytoplasm]. L-glutamate transport, encoded by AGP1 or GAP1 or DIP5.
- H+ + 3 H2O + L-glutamate + phosphate + pyridoxal 5'-phosphate -> D-ribulose 5-phosphate + glyceraldehyde 3-phosphate + L-glutamine in the cytoplasm. D-ribulose 5-phosphate,D-glyceraldehyde 3-phosphate pyridoxal 5-phosphate-lyase (reversible) (EC 4.3.3.6, 3.5.1.2), encoded by SNZ3 or NCAS0H03630.
- D-ribulose 5-phosphate + glyceraldehyde 3-phosphate + L-glutamine -> H+ + 3 H2O + L-glutamate + phosphate + pyridoxal 5'-phosphate in the cytoplasm. D-ribulose 5-phosphate,D-glyceraldehyde 3-phosphate pyridoxal 5-phosphate-lyase (EC 4.3.3.6, 3.5.1.2), encoded by SNZ3 or NCAS0H03630.
- L-glutamate + pyruvate -> 2-oxoglutarate + L-alanine in the cytoplasm. L-Alanine:2-oxoglutarate aminotransferase (reversible) (EC 2.6.1.2), encoded by ALT2.
- 2-oxoglutarate + beta-alanine -> L-glutamate + 3-oxopropanoate in the cytoplasm. beta-alanine:2-oxoglutarate aminotransferase (EC 2.6.1.19, 2.6.1.55), no gene assigned.
- L-glutamate + 3-oxopropanoate -> 2-oxoglutarate + beta-alanine in the cytoplasm. beta-alanine:2-oxoglutarate aminotransferase (reversible) (EC 2.6.1.19, 2.6.1.55), no gene assigned.
- 2-oxoglutarate [cytoplasm] -> 2-oxoglutarate [extracellular]. 2-oxoglutarate transport (reversible), no gene assigned.
- 2-oxoglutarate [extracellular] -> 2-oxoglutarate [cytoplasm]. 2-oxoglutarate transport, no gene assigned.
- 2-oxoglutarate + L-cysteinylglycine -> H2O + N-(4-oxoglutarate)-L-cysteinylglycine in the cytoplasm. Deaminated glutathione amidase (dGSH amidase) (EC 3.5.1.-) (Nitrilase homolog 1) (reversible), encoded by NIT2.
- H2O + N-(4-oxoglutarate)-L-cysteinylglycine -> 2-oxoglutarate + L-cysteinylglycine in the cytoplasm. Deaminated glutathione amidase (dGSH amidase) (EC 3.5.1.-) (Nitrilase homolog 1), encoded by NIT2.
- 2-oxoglutarate + ammonium -> H2O + 2-Oxoglutaramate in the cytoplasm. Monoamide of a dicarboxylic acid amidohydrolase (reversible) (EC 3.5.1.3), encoded by NIT3.
- H2O + 2-Oxoglutaramate -> 2-oxoglutarate + ammonium in the cytoplasm. Monoamide of a dicarboxylic acid amidohydrolase (EC 3.5.1.3), encoded by NIT3.
- 2-oxoglutarate + 2-aminobutanoate -> 2-oxobutanoate + L-glutamate in the cytoplasm. 2-aminobutanoate:2-oxoglutarate aminotransferase (reversible) (EC 2.6.1.42), no gene assigned.
- 2-oxobutanoate [cytoplasm] -> 2-oxobutanoate [mitochondrion]. 2-oxobutanoate transporter, no gene assigned.
- 2-oxobutanoate [mitochondrion] -> 2-oxobutanoate [cytoplasm]. 2-oxobutanoate transporter (reversible), no gene assigned.
- 2-oxobutanoate + ammonium + H+ + succinate -> H2O + O-succinyl-L-homoserine in the cytoplasm. O-Succinyl-L-homoserine succinate-lyase (deaminating; 2-oxobutanoate-forming) (reversible) (EC 2.5.1.48), encoded by YLL058W or YML082W.
- H2O + O-succinyl-L-homoserine -> 2-oxobutanoate + ammonium + H+ + succinate in the cytoplasm. O-Succinyl-L-homoserine succinate-lyase (deaminating; 2-oxobutanoate-forming) (EC 2.5.1.48), encoded by YLL058W or YML082W.
- phosphate [mitochondrion] + succinate [cytoplasm] -> phosphate [cytoplasm] + succinate [mitochondrion]. succinate transport, encoded by DIC1.
- FAD + succinate -> FADH2 + fumarate in the mitochondrion. fumarate reductase (reversible) (EC 1.3.1.6), encoded by FRD1.
- FADH2 + fumarate -> FAD + succinate in the mitochondrion. fumarate reductase (EC 1.3.1.6), encoded by FRD1.
- NAD [mitochondrion] + succinate [mitochondrion] + 4.2215e-07 prot_G0VHK0 [cytoplasm] -> fumarate [mitochondrion] + H+ [mitochondrion] + NADH [mitochondrion]. succinate:NAD+ oxidoreductase (No1), encoded by NCAS0G04200.
- fumarate [mitochondrion] + succinate [cytoplasm] -> fumarate [cytoplasm] + succinate [mitochondrion]. succinate-fumarate transport, encoded by SFC1.
- FADH2 + fumarate -> FAD + succinate in the cytoplasm. soluble fumarate reductase (EC 1.3.1.6), encoded by FRD1.
- FAD + succinate -> FADH2 + fumarate in the cytoplasm. soluble fumarate reductase (reversible) (EC 1.3.1.6), encoded by FRD1.
- FMNH2 + fumarate -> FMN + succinate in the cytoplasm. fumarate reductase (FMN) (EC 1.3.1.6), encoded by FRD1.
- FMN + H2O -> phosphate + riboflavin in the cytoplasm. riboflavin-5-phosphate phosphohydrolase (EC 3.1.3.2), encoded by DIA3.
- riboflavin [cytoplasm] -> riboflavin [mitochondrion]. riboflavin transport, no gene assigned.
- 0.00019 CoA + 0.00099 riboflavin -> cofactor in the cytoplasm. cofactor pseudoreaction, no gene assigned.
- 79.1968 ATP + 79.1968 H2O + lipid + protein + carbohydrate + RNA + DNA + cofactor + ion -> 79.1968 ADP + biomass + 79.1968 H+ + 79.1968 phosphate in the cytoplasm. biomass pseudoreaction, no gene assigned.
- phosphate + riboflavin -> FMN + H2O in the cytoplasm. riboflavin-5-phosphate phosphohydrolase (reversible) (EC 3.1.3.2), encoded by DIA3.
- FMN + succinate -> FMNH2 + fumarate in the cytoplasm. fumarate reductase (FMN) (reversible) (EC 1.3.1.6), encoded by FRD1.
- FMNH2 + oxygen + 2-hydroxyethane-1-sulfonate -> FMN + glycolaldehyde + H+ + H2O + sulphite in the cytoplasm. FMNH2-dependent alkanesulfonate monooxygenase (EC 1.14.14.5), no gene assigned.
- glycolaldehyde [cytoplasm] -> glycolaldehyde [mitochondrion]. glycoaldehyde transport, no gene assigned.
- glycolaldehyde [mitochondrion] -> glycolaldehyde [cytoplasm]. glycoaldehyde transport (reversible), no gene assigned.
- glycolaldehyde [cytoplasm] -> glycolaldehyde [extracellular]. glycoaldehyde transport (reversible), no gene assigned.
- glycolaldehyde [extracellular] -> glycolaldehyde [cytoplasm]. glycoaldehyde transport, no gene assigned.
- sulphite [cytoplasm] -> sulphite [extracellular]. sulfite transport, encoded by NCAS0G02960.
- sulphite [cytoplasm] -> sulphite [mitochondrion]. sulphite transport, no gene assigned.
- H+ + sulphite + thiocyanate -> hydrogen cyanide + thiosulfate in the mitochondrion. thiosulfate:cyanide sulfurtranserase (reversible) (EC 2.8.1.1, 2.8.1.-), encoded by TUM1 or RDL1.
- hydrogen cyanide + thiosulfate -> H+ + sulphite + thiocyanate in the mitochondrion. thiosulfate:cyanide sulfurtranserase (EC 2.8.1.1, 2.8.1.-), encoded by TUM1 or RDL1.
- sulphite [mitochondrion] -> sulphite [cytoplasm]. sulphite transport (reversible), no gene assigned.
- thiosulfate [mitochondrion] -> thiosulfate [cytoplasm]. thiosulfate transport (reversible), no gene assigned.
- thiosulfate [cytoplasm] -> thiosulfate [mitochondrion]. thiosulfate transport, no gene assigned.
- 2 ferrocytochrome c [mitochondrion] + 2 thiosulfate [cytoplasm] -> 2 ferricytochrome c [mitochondrion] + tetrathionate [cytoplasm]. thiosulfate:ferricytochrome-c oxidoreductase (reversible) (EC 1.8.2.2), no gene assigned.
- 2 ferricytochrome c [mitochondrion] + tetrathionate [cytoplasm] -> 2 ferrocytochrome c [mitochondrion] + 2 thiosulfate [cytoplasm]. thiosulfate:ferricytochrome-c oxidoreductase (EC 1.8.2.2), no gene assigned.
- ferrocytochrome c [mitochondrion] + 1.266 H+ [mitochondrion] + 0.25 oxygen [mitochondrion] -> ferricytochrome c [mitochondrion] + 0.633 H+ [cytoplasm] + 0.5 H2O [mitochondrion]. ferrocytochrome-c:oxygen oxidoreductase (EC 1.9.3.1), no gene assigned.
- 2 ferricytochrome c [mitochondrion] + 1.266 H+ [mitochondrion] + ubiquinol-6 [mitochondrion] -> 2 ferrocytochrome c [mitochondrion] + 2.532 H+ [cytoplasm] + ubiquinone-6 [mitochondrion]. ubiquinol:ferricytochrome c reductase (EC 1.10.2.2), no gene assigned.
- thiosulfate [cytoplasm] -> thiosulfate [extracellular]. thiosulfate transport (reversible), no gene assigned.
- thiosulfate [extracellular] -> thiosulfate [cytoplasm]. thiosulfate transport, no gene assigned.
- tetrathionate [cytoplasm] -> tetrathionate [extracellular]. etrathionate transport via diffusion (reversible), no gene assigned.
- tetrathionate [extracellular] -> tetrathionate [cytoplasm]. etrathionate transport via diffusion, no gene assigned.
- fumarate [cytoplasm] -> fumarate [extracellular]. formate transport (reversible), no gene assigned.
- fumarate [extracellular] -> fumarate [cytoplasm]. formate transport, no gene assigned.
- succinate [cytoplasm] -> succinate [extracellular]. succinate transport (reversible), no gene assigned.
- succinate [extracellular] -> succinate [cytoplasm]. succinate transport, no gene assigned.
- L-homocysteine + succinate -> hydrogen sulfide + O-succinyl-L-homoserine in the cytoplasm. O4-succinyl-L-homoserine:hydrogen sulfide S-(3-amino-3-carboxypropyl)transferase; O-succinyl-L-homoserine succinate-lyase (adding hydrogen sulfide) (reversible) (EC 2.5.1.-, 2.5.1.48), encoded by STR2 or YLL058W or YML082W.
- hydrogen sulfide + 2 oxygen -> H+ + sulphate in the cytoplasm. Hydrogen sulfide oxidation, no gene assigned.
- sulphate [cytoplasm] -> sulphate [endoplasmic reticulum]. Putative sulfate transporter YPR003C, encoded by NCAS0B04800.
- sulphate [endoplasmic reticulum] -> sulphate [cytoplasm]. Putative sulfate transporter YPR003C (reversible), encoded by NCAS0B04800.
- 3.04e-05 iron(2+) + 0.00363 potassium + 0.00397 sodium + 0.02 sulphate + 0.00129 chloride + 0.00273 Mn(2+) + 0.000748 Zn(2+) + 0.00124254 Mg(2+) -> ion in the cytoplasm. ion pseudoreaction, no gene assigned.
- hydrogen sulfide + O-succinyl-L-homoserine -> L-homocysteine + succinate in the cytoplasm. O4-succinyl-L-homoserine:hydrogen sulfide S-(3-amino-3-carboxypropyl)transferase; O-succinyl-L-homoserine succinate-lyase (adding hydrogen sulfide) (EC 2.5.1.-, 2.5.1.48), encoded by STR2 or YLL058W or YML082W.
- hydrogen sulfide [cytoplasm] -> hydrogen sulfide [mitochondrion]. hydrogen sulfide transport, no gene assigned.
- hydrogen sulfide [mitochondrion] -> hydrogen sulfide [cytoplasm]. hydrogen sulfide transport (reversible), no gene assigned.
- fumarate [mitochondrion] + H+ [mitochondrion] + NADH [mitochondrion] + 4.2215e-07 prot_G0VHK0 [cytoplasm] -> NAD [mitochondrion] + succinate [mitochondrion]. succinate:NAD+ oxidoreductase (reversible) (No1), encoded by NCAS0G04200.
- 4-methylthio-2-oxobutanoate + L-glutamate -> pmet_r_0026 in the cytoplasm. 2-keto-4-methylthiobutyrate transamination (arm), encoded by BAT1 or BAT2 or ARO8 or ARO9.
- pmet_r_0026 + 2.584e-07 prot_G0VL14 -> 2-oxoglutarate + L-methionine in the cytoplasm. 2-keto-4-methylthiobutyrate transamination (No1), encoded by BAT1.
- 2-oxoglutarate + H+ + NADH -> NAD + 2-hydroxyglutarate in the cytoplasm. phosphoglycerate dehydrogenase (reversible) (EC 1.1.1.95), no gene assigned.
- NAD + 2-hydroxyglutarate -> 2-oxoglutarate + H+ + NADH in the cytoplasm. phosphoglycerate dehydrogenase (EC 1.1.1.95), no gene assigned.
- 2-hydroxyglutarate -> glyoxylate + 3 H+ + propionyl-CoA in the cytoplasm. seed:rxn00681, no gene assigned.
- glyoxylate [cytoplasm] -> glyoxylate [extracellular]. glyoxylate transport, encoded by NCAS0C03600.
- glyoxylate [extracellular] -> glyoxylate [cytoplasm]. glyoxylate transport (reversible), encoded by NCAS0C03600.
- glyoxylate [cytoplasm] -> glyoxylate [peroxisome]. glyoxylate transport, no gene assigned.
- glyoxylate [peroxisome] -> glyoxylate [cytoplasm]. glyoxylate transport (reversible), no gene assigned.
- glyoxylate + H2O + propionyl-CoA -> CoA + H+ + (2R,3S)-3-methylmalate in the cytoplasm. malate/beta-methylmalate synthase (EC 2.3.3.-), no gene assigned.
- NAD + (2R,3S)-3-methylmalate -> 2-oxobutanoate + CO2 + NADH in the cytoplasm. (2R,3S)-3-methylmalate:NAD+ oxidoreductase (EC 1.1.1.-, 1.1.1.85), no gene assigned.
- glyoxylate + H+ + NADH -> NAD + glycolate in the cytoplasm. Glycolate:NAD+ oxidoreductase (reversible) (EC 1.1.1.26), encoded by GOR1.
- NAD + glycolate -> glyoxylate + H+ + NADH in the cytoplasm. Glycolate:NAD+ oxidoreductase (EC 1.1.1.26), encoded by GOR1.
- glyoxylate + oxaloacetate -> 3-oxalomalate(3-) in the cytoplasm. 3-oxalomalate glyoxylate-lyase (oxaloacetate-forming) (reversible) (EC 4.1.3.13), no gene assigned.
- 3-oxalomalate(3-) -> glyoxylate + oxaloacetate in the cytoplasm. 3-oxalomalate glyoxylate-lyase (oxaloacetate-forming) (EC 4.1.3.13), no gene assigned.
- glyoxylate + 3 H+ + propionyl-CoA -> 2-hydroxyglutarate in the cytoplasm. seed:rxn00681 (reversible), no gene assigned.
- H+ [cytoplasm] + oxaloacetate [cytoplasm] -> H+ [mitochondrion] + oxaloacetate [mitochondrion]. oxaloacetate transport, encoded by OAC1.
- oxaloacetate [cytoplasm] -> oxaloacetate [extracellular]. oxaloacetate transport, no gene assigned.
- oxaloacetate [extracellular] -> oxaloacetate [cytoplasm]. oxaloacetate transport (reversible), no gene assigned.
- H+ + oxaloacetate -> CO2 + pyruvate in the cytoplasm. oxaloacetate carboxy-lyase (pyruvate-forming) (EC 4.1.3.17, 4.1.1.3), encoded by NCAS0I00710.
- 2 pyruvate -> 4-hydroxy-4-methyl-2-oxoglutarate in the cytoplasm. 4-hydroxy-4-methyl-2-oxoglutarate pyruvate-lyase (pyruvate-forming) (reversible) (EC 4.1.3.17, 4.1.1.3), encoded by NCAS0I00710.
- 4-hydroxy-4-methyl-2-oxoglutarate -> 2 pyruvate in the cytoplasm. 4-hydroxy-4-methyl-2-oxoglutarate pyruvate-lyase (pyruvate-forming) (EC 4.1.3.17, 4.1.1.3), encoded by NCAS0I00710.
- H+ [cytoplasm] + 3-oxalomalate(3-) [cytoplasm] -> H+ [extracellular] + 3-oxalomalate(3-) [extracellular]. 3-Oxalomalate transport via proton symport (reversible), no gene assigned.
- H+ [extracellular] + 3-oxalomalate(3-) [extracellular] -> H+ [cytoplasm] + 3-oxalomalate(3-) [cytoplasm]. 3-Oxalomalate transport via proton symport, no gene assigned.
- ATP [cytoplasm] + H2O [cytoplasm] + propionyl-CoA [cytoplasm] -> ADP [mitochondrion] + H+ [mitochondrion] + phosphate [mitochondrion] + propionyl-CoA [mitochondrion]. propionyl-CoA transport, no gene assigned.
- L-methionine [cytoplasm] -> L-methionine [vacuole]. L-methionine transport, vacuoluar, no gene assigned.
- L-methionine + L-alanine -> H2O + Met-Ala in the vacuole. Methionine aminopeptidase 2 (MAP 2) (MetAP 2) (EC 3.4.11.18) (Peptidase M) (reversible), encoded by NCAS0A14600.
- H2O + Met-Ala -> L-methionine + L-alanine in the vacuole. Methionine aminopeptidase 2 (MAP 2) (MetAP 2) (EC 3.4.11.18) (Peptidase M), encoded by NCAS0A14600.
- L-methionine [vacuole] -> L-methionine [cytoplasm]. L-methionine transport, vacuoluar (reversible), no gene assigned.
- H+ [cytoplasm] + L-methionine [cytoplasm] -> H+ [extracellular] + L-methionine [extracellular]. L-methionine transport (reversible), encoded by BAP2 or AGP1 or BAP3 or GNP1 or MUP1 or MUP3 or GAP1.
- H+ [extracellular] + L-methionine [extracellular] -> H+ [cytoplasm] + L-methionine [cytoplasm]. L-methionine transport, encoded by BAP2 or AGP1 or BAP3 or GNP1 or MUP1 or MUP3 or GAP1.
- acetate + L-methionine -> H2O + N(alpha)-acetyl-L-methionine in the cytoplasm. N-Acyl-Aliphatic-L-Amino Acid Amidohydrolase (reversible) (EC 3.5.1.14), no gene assigned.
- H2O + N(alpha)-acetyl-L-methionine -> acetate + L-methionine in the cytoplasm. N-Acyl-Aliphatic-L-Amino Acid Amidohydrolase (EC 3.5.1.14), no gene assigned.
- acetate [cytoplasm] -> acetate [extracellular]. acetate transport, encoded by ADY2.
- acetate [extracellular] -> acetate [cytoplasm]. acetate transport (reversible), encoded by ADY2.
- acetate [cytoplasm] -> acetate [nucleus]. acetate transport, no gene assigned.
- acetate [nucleus] -> acetate [cytoplasm]. acetate transport (reversible), no gene assigned.
- acetate + H+ + Hydroquinone -> H2O + 4-hydroxyphenyl acetate in the cytoplasm. Carboxylic ester hydrolases (EC 3.1.1.-, 3.1.1.2), no gene assigned.
- acetate [cytoplasm] -> acetate [endoplasmic reticulum]. acetate transport, no gene assigned.
- acetate [endoplasmic reticulum] -> acetate [cytoplasm]. acetate transport (reversible), no gene assigned.
- H+ [cytoplasm] + N(alpha)-acetyl-L-methionine [cytoplasm] -> H+ [extracellular] + N(alpha)-acetyl-L-methionine [extracellular]. N-Acetylmethionine transport via proton symport (reversible), no gene assigned.
- H+ [extracellular] + N(alpha)-acetyl-L-methionine [extracellular] -> H+ [cytoplasm] + N(alpha)-acetyl-L-methionine [cytoplasm]. N-Acetylmethionine transport via proton symport, no gene assigned.
- L-alanine + L-glycine -> H2O + Ala-Gly in the vacuole. Vacuolar aminopeptidase 1 (EC 3.4.11.22) (Aminopeptidase yscI) (Leucine aminopeptidase IV) (LAPIV) (Lysosomal aminopeptidase III) (Polypeptidase) (Vacuolar aminopeptidase I) (reversible), encoded by APE1.
- H2O + Ala-Gly -> L-alanine + L-glycine in the vacuole. Vacuolar aminopeptidase 1 (EC 3.4.11.22) (Aminopeptidase yscI) (Leucine aminopeptidase IV) (LAPIV) (Lysosomal aminopeptidase III) (Polypeptidase) (Vacuolar aminopeptidase I), encoded by APE1.
- L-leucine + L-alanine -> H2O + Ala-Leu in the vacuole. Vacuolar aminopeptidase 1 (EC 3.4.11.22) (Aminopeptidase yscI) (Leucine aminopeptidase IV) (LAPIV) (Lysosomal aminopeptidase III) (Polypeptidase) (Vacuolar aminopeptidase I) (reversible), encoded by APE1.
- H2O + Ala-Leu -> L-leucine + L-alanine in the vacuole. Vacuolar aminopeptidase 1 (EC 3.4.11.22) (Aminopeptidase yscI) (Leucine aminopeptidase IV) (LAPIV) (Lysosomal aminopeptidase III) (Polypeptidase) (Vacuolar aminopeptidase I), encoded by APE1.
- H+ [vacuole] + L-alanine [vacuole] -> H+ [cytoplasm] + L-alanine [cytoplasm]. L-alanine transport in via proton symport (reversible), no gene assigned.
- L-alanine + pimeloyl-CoA -> 8-amino-7-oxononanoate + CO2 + CoA + 4 H+ in the cytoplasm. 8-amino-7-oxononanoate synthase, encoded by YAR069W-A or YHR214W-F.
- H+ [cytoplasm] + L-alanine [cytoplasm] -> H+ [vacuole] + L-alanine [vacuole]. L-alanine transport in via proton symport, no gene assigned.
- H+ [cytoplasm] + L-alanine [cytoplasm] -> H+ [extracellular] + L-alanine [extracellular]. L-alanine transport (reversible), encoded by BAP2 or AGP1 or BAP3 or GAP1 or TAT2 or PUT4 or DIP5.
- H+ [extracellular] + L-alanine [extracellular] -> H+ [cytoplasm] + L-alanine [cytoplasm]. L-alanine transport, encoded by BAP2 or AGP1 or BAP3 or GAP1 or TAT2 or PUT4 or DIP5.
- H+ [vacuole] + Ala-Leu [vacuole] -> H+ [cytoplasm] + Ala-Leu [cytoplasm]. Ala-Leu transport via proton symport (cytosol to vacuole) (reversible), no gene assigned.
- H+ [cytoplasm] + Ala-Leu [cytoplasm] -> H+ [vacuole] + Ala-Leu [vacuole]. Ala-Leu transport via proton symport (cytosol to vacuole), no gene assigned.
- H+ [cytoplasm] + Ala-Leu [cytoplasm] -> H+ [extracellular] + Ala-Leu [extracellular]. Ala-Leu transport via proton symport (extracellular to cytosol) (reversible), encoded by DAL5 or PTR2.
- H+ [extracellular] + Ala-Leu [extracellular] -> H+ [cytoplasm] + Ala-Leu [cytoplasm]. Ala-Leu transport via proton symport (extracellular to cytosol), encoded by DAL5 or PTR2.
- H+ [vacuole] + L-glycine [vacuole] -> H+ [cytoplasm] + L-glycine [cytoplasm]. Glycine transport (vacuole) (reversible), no gene assigned.
- L-glycine [cytoplasm] -> L-glycine [mitochondrion]. glycine transport, encoded by YMC1.
- L-glycine [mitochondrion] -> L-glycine [cytoplasm]. glycine transport (reversible), encoded by YMC1.
- H+ + L-cysteine + L-glycine + O-acetyl-L-homoserine + ribose-5-phosphate -> 4-methyl-5-(2-phosphonooxyethyl)thiazole + acetate + ammonium + CO2 + gamma-aminobutyrate + 3 H2O + pyruvate in the cytoplasm. thiazole phosphate synthesis (ribose 5-phosphate), no gene assigned.
- D-xylulose 5-phosphate + H+ + L-cysteine + L-glycine + O-acetyl-L-homoserine -> 4-methyl-5-(2-phosphonooxyethyl)thiazole + acetate + ammonium + CO2 + gamma-aminobutyrate + 3 H2O + pyruvate in the cytoplasm. thiazole phosphate synthesis (xylulose 5-phosphate), no gene assigned.
- L-glycine + NAD + Sulfur donor -> 3 H2O + nicotinamide + ADP-5-ethyl-4-methylthiazole-2-carboxylate in the cytoplasm. Thiamine thiazole synthase (Thiazole biosynthetic enzyme), encoded by NCAS0D01760.
- nicotinamide [cytoplasm] -> nicotinamide [nucleus]. nicotinamide diffusion, no gene assigned.
- nicotinamide [nucleus] -> nicotinamide [cytoplasm]. nicotinamide diffusion (reversible), no gene assigned.
- 3 H2O + nicotinamide + ADP-5-ethyl-4-methylthiazole-2-carboxylate -> L-glycine + NAD + Sulfur donor in the cytoplasm. Thiamine thiazole synthase (Thiazole biosynthetic enzyme) (reversible), encoded by NCAS0D01760.
- H+ [cytoplasm] + L-glycine [cytoplasm] -> H+ [vacuole] + L-glycine [vacuole]. Glycine transport (vacuole), no gene assigned.
- H2O + L-glycine + oxygen -> ammonium + glyoxylate + hydrogen peroxide in the cytoplasm. "glycine:oxygen oxidoreductase (deaminating);Aminoacetic acid:oxygen oxidoreductase (deaminating)" (EC 1.4.3.19, 1.4.3.3), encoded by NCAS0J00530.
- H+ [cytoplasm] + L-glycine [cytoplasm] -> H+ [extracellular] + L-glycine [extracellular]. glycine transport (reversible), encoded by AGP1 or GAP1 or TAT2 or PUT4 or DIP5.
- H+ [extracellular] + L-glycine [extracellular] -> H+ [cytoplasm] + L-glycine [cytoplasm]. glycine transport, encoded by AGP1 or GAP1 or TAT2 or PUT4 or DIP5.
- L-cysteine + L-glycine -> H2O + L-cysteinylglycine in the cytoplasm. L-cysteinylglycine dipeptidase (reversible) (EC 3.4.13.-), encoded by DUG1.
- H2O + L-cysteinylglycine -> L-cysteine + L-glycine in the cytoplasm. L-cysteinylglycine dipeptidase (EC 3.4.13.-), encoded by DUG1.
- H+ [cytoplasm] + L-cysteine [cytoplasm] -> H+ [extracellular] + L-cysteine [extracellular]. L-cystine transport (reversible), encoded by BAP2 or TAT1 or AGP1 or BAP3 or GNP1 or GAP1 or TAT2.
- H+ [extracellular] + L-cysteine [extracellular] -> H+ [cytoplasm] + L-cysteine [cytoplasm]. L-cystine transport, encoded by BAP2 or TAT1 or AGP1 or BAP3 or GNP1 or GAP1 or TAT2.
- acetyl-CoA + L-cysteine -> CoA + H+ + N-acetyl-L-cysteine in the cytoplasm. Amino-Acid N-Acetyltransferase (reversible), no gene assigned.
- CoA + H+ + N-acetyl-L-cysteine -> acetyl-CoA + L-cysteine in the cytoplasm. Amino-Acid N-Acetyltransferase, no gene assigned.
- 2-methylbutanol + acetyl-CoA -> 2-methylbutyl acetate + CoA in the cytoplasm. alcohol acetyltransferase (2-methylbutanol) (EC 2.3.1.84), encoded by ATF2 or ATF1.
- 2-methylbutyl acetate [cytoplasm] -> 2-methylbutyl acetate [extracellular]. 2-methylbutyl transport, no gene assigned.
- acetyl-CoA + ethanol -> CoA + ethyl acetate in the cytoplasm. alcohol acetyltransferase (ethanol) (EC 2.3.1.84), encoded by ATF2 or ATF1.
- ethyl acetate + H2O -> acetate + ethanol + H+ in the cytoplasm. ethyl acetate-hydrolyzing esterase (EC 3.1.-.-), encoded by IAH1.
- ethanol [cytoplasm] -> ethanol [extracellular]. ethanol transport, no gene assigned.
- ethanol [extracellular] -> ethanol [cytoplasm]. ethanol transport (reversible), no gene assigned.
- ethanol [cytoplasm] -> ethanol [mitochondrion]. ethanol transport, mitochondrial, no gene assigned.
- ethanol [mitochondrion] -> ethanol [cytoplasm]. ethanol transport, mitochondrial (reversible), no gene assigned.
- ethyl acetate [cytoplasm] -> ethyl acetate [extracellular]. acetic ester transport, no gene assigned.
- acetyl-CoA + isoamylol -> CoA + isoamyl acetate in the cytoplasm. alcohol acetyltransferase (isoamyl alcohol) (EC 2.3.1.84), encoded by ATF2 or ATF1.
- H2O + isoamyl acetate -> acetate + H+ + isoamylol in the cytoplasm. isoamyl acetate-hydrolyzing esterase (EC 3.1.-.-), encoded by IAH1.
- isoamylol [cytoplasm] -> isoamylol [extracellular]. isoamyl alcohol transport, no gene assigned.
- isoamylol [extracellular] -> isoamylol [cytoplasm]. isoamyl alcohol transport (reversible), no gene assigned.
- isoamylol [cytoplasm] -> isoamylol [mitochondrion]. isoamyl alcohol transport, no gene assigned.
- isoamylol [mitochondrion] -> isoamylol [cytoplasm]. isoamyl alcohol transport (reversible), no gene assigned.
- isoamyl acetate [cytoplasm] -> isoamyl acetate [extracellular]. isoamyl acetate transport, no gene assigned.
- acetyl-CoA + isobutanol -> CoA + isobutyl acetate in the cytoplasm. alcohol acetyltransferase (isobutyl alcohol) (EC 2.3.1.84), encoded by ATF2 or ATF1.
- H2O + isobutyl acetate -> acetate + H+ + isobutanol in the cytoplasm. isobutyl acetate-hydrolyzing esterase (EC 3.1.-.-), encoded by IAH1.
- isobutanol [cytoplasm] -> isobutanol [extracellular]. isobutyl alcohol transport, no gene assigned.
- isobutanol [extracellular] -> isobutanol [cytoplasm]. isobutyl alcohol transport (reversible), no gene assigned.
- isobutanol [cytoplasm] -> isobutanol [mitochondrion]. isobutyl alcohol transport, no gene assigned.
- isobutanol [mitochondrion] -> isobutanol [cytoplasm]. isobutyl alcohol transport (reversible), no gene assigned.
- isobutyl acetate [cytoplasm] -> isobutyl acetate [extracellular]. isobutyl acetate transport, no gene assigned.
- 2-phenylethanol + acetyl-CoA -> CoA + phenethyl acetate in the cytoplasm. alcohol acetyltransferase (phenylethanol alcohol) (EC 2.3.1.84), encoded by ATF2 or ATF1.
- phenethyl acetate [cytoplasm] -> phenethyl acetate [extracellular]. phenethyl acetate transport, no gene assigned.
- acetyl-CoA [cytoplasm] -> acetyl-CoA [nucleus]. acetyl-CoA transport, no gene assigned.
- acetyl-CoA [nucleus] -> acetyl-CoA [cytoplasm]. acetyl-CoA transport (reversible), no gene assigned.
- acetyl-CoA + spermine -> CoA + H+ + N(1)-acetylspermine in the cytoplasm. diamine transaminase, encoded by PAA1.
- acetyl-CoA + spermidine -> CoA + H+ + N(1)-acetylspermidine in the cytoplasm. spermidine acetyltransferase, no gene assigned.
- acetyl-CoA + [protein]-L-lysine -> CoA + H+ + [protein]-N(6)-acetyl-L-lysine in the cytoplasm. D-amino-acid N-acetyltransferase HPA3 (DNT) (EC 2.3.1.36) (EC 2.3.1.48) (Histone and other protein acetyltransferase 3), encoded by NCAS0A09820.
- CoA + H+ + [protein]-N(6)-acetyl-L-lysine -> acetyl-CoA + [protein]-L-lysine in the cytoplasm. D-amino-acid N-acetyltransferase HPA3 (DNT) (EC 2.3.1.36) (EC 2.3.1.48) (Histone and other protein acetyltransferase 3) (reversible), encoded by NCAS0A09820.
- H+ [cytoplasm] + N-acetyl-L-cysteine [cytoplasm] -> H+ [extracellular] + N-acetyl-L-cysteine [extracellular]. Acetylcysteine transport via proton symport (reversible), no gene assigned.
- H+ [extracellular] + N-acetyl-L-cysteine [extracellular] -> H+ [cytoplasm] + N-acetyl-L-cysteine [cytoplasm]. Acetylcysteine transport via proton symport, no gene assigned.
- ATP [cytoplasm] + H2O [cytoplasm] + L-cysteine [extracellular] -> ADP [cytoplasm] + H+ [cytoplasm] + L-cysteine [cytoplasm] + phosphate [cytoplasm]. MNXR97026 (EC 3.6.3.21), encoded by STE6.
- L-glycine + S-Substituted L-cysteine -> H2O + R-S-Cysteinylglycine in the cytoplasm. Cys-Gly metallodipeptidase DUG1 (EC 3.4.13.-) (Deficient in utilization of glutathione protein 1) (GSH degradosomal complex subunit DUG1) (reversible), encoded by DUG1.
- H2O + R-S-Cysteinylglycine -> L-glycine + S-Substituted L-cysteine in the cytoplasm. Cys-Gly metallodipeptidase DUG1 (EC 3.4.13.-) (Deficient in utilization of glutathione protein 1) (GSH degradosomal complex subunit DUG1), encoded by DUG1.
- L-glycine + tRNA(Ala) + 9.2593e-07 prot_G0VEZ5 -> H2O + Glycyl-tRNA(Ala) in the cytoplasm. D-aminoacyl-tRNA deacylase (DTD) (EC 3.1.1.96) (D-tyrosyl-tRNA(Tyr) deacylase) (Gly-tRNA(Ala) deacylase) (EC 3.1.1.-) (reversible) (No1), encoded by DTD1.
- H2O + Glycyl-tRNA(Ala) + 9.2593e-07 prot_G0VEZ5 -> L-glycine + tRNA(Ala) in the cytoplasm. D-aminoacyl-tRNA deacylase (DTD) (EC 3.1.1.96) (D-tyrosyl-tRNA(Tyr) deacylase) (Gly-tRNA(Ala) deacylase) (EC 3.1.1.-) (No1), encoded by DTD1.
- H+ [cytoplasm] + L-cysteinylglycine [cytoplasm] -> H+ [mitochondrion] + L-cysteinylglycine [mitochondrion]. L-cysteinylglycine transport, no gene assigned.
- 2-oxoglutarate + L-cysteinylglycine -> H2O + N-(4-oxoglutarate)-L-cysteinylglycine in the mitochondrion. Deaminated glutathione amidase (dGSH amidase) (EC 3.5.1.-) (Nitrilase homolog 1) (reversible), encoded by NIT2.
- H2O + N-(4-oxoglutarate)-L-cysteinylglycine -> 2-oxoglutarate + L-cysteinylglycine in the mitochondrion. Deaminated glutathione amidase (dGSH amidase) (EC 3.5.1.-) (Nitrilase homolog 1), encoded by NIT2.
- H+ [mitochondrion] + L-cysteinylglycine [mitochondrion] -> H+ [cytoplasm] + L-cysteinylglycine [cytoplasm]. L-cysteinylglycine transport (reversible), no gene assigned.